Purine nucleoside salvage in Cryobacterium algoritolerans

Class: Purine metabolism. Proteins placed by automatic annotation (unreviewed entries).

Member: purine-nucleoside phosphorylase (EC 2.4.2.1). Genes: E3O19_03255 (A0A4R8WYY2)
  a purine 2'-deoxy-D-ribonucleoside + phosphate = a purine nucleobase + 2-deoxy-alpha-D-ribose 1-phosphate [RHEA:36431]
